L-tyrosine biosynthesis in Phlebiopsis gigantea 11061_1 CR5-6

Class: Amino-acid biosynthesis. Proteins placed by automatic annotation (unreviewed entries).

Sub-pathway: (4-hydroxyphenyl)pyruvate from prephenate (NADP(+) route)
Step 1 of 1: prephenate dehydrogenase (NADP(+)) (EC 1.3.1.13). Genes: PHLGIDRAFT_87789 (A0A0C3NTX1)
  prephenate + NADP(+) = 3-(4-hydroxyphenyl)pyruvate + CO2 + NADPH [RHEA:21640]
